Organism: Malus domestica
Source: MapMan bin assignment (PLAZA 5.0)

Genes assigned to this bin (2):
- MD10G1285300
- MD05G1306300

MapMan bin: Cellular respiration > oxidative phosphorylation > ATP synthase complex > assembly > chaperone (ATP11)
Identifier: 2.4.6.3.2
Parent bin: Cellular respiration > oxidative phosphorylation > ATP synthase complex > assembly
